Organism: Fragaria vesca

Inferred computationally, by protein orthology, from the curated rice pathway; names of forms and residue numbers follow that pathway's proteins.

Steps in order:

Step 1: Formation of GABA
Reaction: L-Glu => CO2 + GABA
Takes place in: cytosol
Enzyme or catalyst: Homologues of Glutamate decarboxylase, glutamate decarboxylase activity (EC 4.1.1.15)
Where:
  L-Glu = L-glutamate(1-)
  GABA = gamma-aminobutyric acid zwitterion
  Homologues of Glutamate decarboxylase = any of mrna00605.1-v1.0-hybrid, mrna30524.1-v1.0-hybrid, mrna09305.1-v1.0-hybrid
Leads to: step 2

Step 2: Formation of succinic semialdehyde
Reaction: GABA + PYR => L-Ala + SUCCSA
Takes place in: mitochondrial matrix
Enzyme or catalyst: Homologues of GABA-T1 [mitochondrion], 4-aminobutyrate:pyruvate transaminase activity (EC 2.6.1.96)
Where:
  PYR = pyruvate
  L-Ala = L-alanine zwitterion
  SUCCSA = 4-oxobutanoate
  Homologues of GABA-T1 = any of mrna24209.1-v1.0-hybrid, mrna24212.1-v1.0-hybrid
Leads to: step 3

Step 3: Formation of succinate
Reaction: H2O + NAD+ [mitochondrial matrix] + SUCCSA [mitochondrial matrix] => SUCCA [mitochondrial matrix] + NADH [mitochondrial matrix]
Enzyme or catalyst: mrna19708.1-v1.0-hybrid [mitochondrion], succinate-semialdehyde dehydrogenase (NAD+) activity (EC 1.2.1.24)
Where:
  SUCCA = succinate(2-)

Members (6): mrna00605.1-v1.0-hybrid, mrna09305.1-v1.0-hybrid, mrna19708.1-v1.0-hybrid, mrna24209.1-v1.0-hybrid, mrna24212.1-v1.0-hybrid, mrna30524.1-v1.0-hybrid

Name of the pathway: Glutamate degradation
Plant Reactome R-FVE-1119458; GO: GABA shunt (GO:0006540)

Part of: Amino acid catabolism